Ubiquinone biosynthesis in Trichinella spiralis

Class: Cofactor biosynthesis. Proteins placed by automatic annotation (unreviewed entries).

Member: 3-demethylubiquinol 3-O-methyltransferase (EC 2.1.1.64); polyprenyldihydroxybenzoate methyltransferase (EC 2.1.1.114). Genes: Scfd1 (T01_6608, A0A0V1BW53)
  a 3-demethylubiquinol + S-adenosyl-L-methionine = a ubiquinol + S-adenosyl-L-homocysteine + H(+) [RHEA:44380]
  a 3-demethylubiquinone + S-adenosyl-L-methionine = a ubiquinone + S-adenosyl-L-homocysteine [RHEA:81215]
  a 3,4-dihydroxy-5-(all-trans-polyprenyl)benzoate + S-adenosyl-L-methionine = a 4-hydroxy-3-methoxy-5-(all-trans-polyprenyl)benzoate + S-adenosyl-L-homocysteine + H(+) [RHEA:44452]
Member: 4-hydroxybenzoate polyprenyltransferase (EC 2.5.1.39). Genes: COQ2 (T01_13908, A0A0V1BMH5)
  an all-trans-polyprenyl diphosphate + 4-hydroxybenzoate = a 4-hydroxy-3-(all-trans-polyprenyl)benzoate + diphosphate [RHEA:44504]
  all-trans-decaprenyl diphosphate + 4-hydroxybenzoate = 4-hydroxy-3-(all-trans-decaprenyl)benzoate + diphosphate [RHEA:44564]
  all-trans-nonaprenyl diphosphate + 4-hydroxybenzoate = 4-hydroxy-3-(all-trans-nonaprenyl)benzoate + diphosphate [RHEA:17709]
Member: 4-hydroxy-3-methoxy-5-polyprenylbenzoate decarboxylase (EC 4.1.1.130). Genes: T01_1860 (A0A0V1B8I5)
  a 4-hydroxy-3-methoxy-5-(all-trans-polyprenyl)benzoate + H(+) = a 2-methoxy-6-(all-trans-polyprenyl)phenol + CO2 [RHEA:81179]
Member: 2-methoxy-6-polyprenylphenol 4-hydroxylase (EC 1.14.15.46); 4-hydroxy-3-polyprenylbenzoate 5-hydroxylase (EC 1.14.15.45). Genes: coq6 (T01_12230, A0A0V1BHP3)
  a 2-methoxy-6-(all-trans-polyprenyl)phenol + 2 reduced [2Fe-2S]-[ferredoxin] + O2 + 2 H(+) = a 2-methoxy-6-(all-trans-polyprenyl)benzene-1,4-diol + 2 oxidized [2Fe-2S]-[ferredoxin] + H2O [RHEA:81183]
  a 4-hydroxy-3-(all-trans-polyprenyl)benzoate + 2 reduced [2Fe-2S]-[ferredoxin] + O2 + 2 H(+) = a 3,4-dihydroxy-5-(all-trans-polyprenyl)benzoate + 2 oxidized [2Fe-2S]-[ferredoxin] + H2O [RHEA:81195]
Member: 4-hydroxy-3-polyprenylbenzoate 5-hydroxylase (EC 1.14.15.45); 2-methoxy-6-polyprenylphenol 4-hydroxylase (EC 1.14.15.46). Genes: coq6 (T01_12230, A0A0V1BHY8)
  a 4-hydroxy-3-(all-trans-polyprenyl)benzoate + 2 reduced [2Fe-2S]-[ferredoxin] + O2 + 2 H(+) = a 3,4-dihydroxy-5-(all-trans-polyprenyl)benzoate + 2 oxidized [2Fe-2S]-[ferredoxin] + H2O [RHEA:81195]
  a 2-methoxy-6-(all-trans-polyprenyl)phenol + 2 reduced [2Fe-2S]-[ferredoxin] + O2 + 2 H(+) = a 2-methoxy-6-(all-trans-polyprenyl)benzene-1,4-diol + 2 oxidized [2Fe-2S]-[ferredoxin] + H2O [RHEA:81183]
Other members. Genes: Ubfd1 (T01_7965, A0A0V1BD26)
